A KEGG organism pathway
Organism: Pedobacter cryoconitis (Prokaryotes > Bacteria > Bacteroidota > Pedobacter)
Projected from a reference pathway through KEGG orthologs, so not all of it need apply to this organism.

[Reactions]
  L-Tyrosine <=> 3-(4-Hydroxyphenyl)pyruvate. L-Tyrosine + 2-Oxoglutarate <=> 3-(4-Hydroxyphenyl)pyruvate + L-Glutamate (R00734, EC 2.6.1.1, 2.6.1.9). Catalysed by aspartate aminotransferase: AY601_0652, AY601_2983, AY601_4314; histidinol-phosphate aminotransferase: AY601_0125; aspartate aminotransferase: AY601_1810.

This pathway is Novobiocin biosynthesis - Pedobacter cryoconitis.
KEGG pathway pcm00401
Class: Metabolism > Biosynthesis of other secondary metabolites
